Organism: Dubosiella newyorkensis. Proteins placed by automatic annotation (unreviewed entries).

Sub-pathway: UDP-alpha-D-glucuronate from UDP-alpha-D-glucose
Step 1 of 1: UDP-glucose 6-dehydrogenase (EC 1.1.1.22). Genes: BO225_09875 (A0A1U7NKK0)
  UDP-alpha-D-glucose + 2 NAD(+) + H2O = UDP-alpha-D-glucuronate + 2 NADH + 3 H(+) [RHEA:23596]

Pathway: UDP-alpha-D-glucuronate biosynthesis (nucleotide-sugar biosynthesis) in Dubosiella newyorkensis.
